DTDP-L-rhamnose biosynthesis in Octadecabacter temperatus

Class: Carbohydrate biosynthesis. Proteins placed by automatic annotation (unreviewed entries).

Member: dTDP-4-dehydrorhamnose 3,5-epimerase (EC 5.1.3.13). Genes: rfbC (OSB_33330, A0A0K0YAA1)
  dTDP-4-dehydro-6-deoxy-alpha-D-glucose = dTDP-4-dehydro-beta-L-rhamnose [RHEA:16969]
Member: dTDP-4-dehydrorhamnose reductase (EC 1.1.1.133). Genes: rfbD_1 (OSB_21090, A0A0K0Y6P9), rfbD_2 (OSB_33350, A0A0K0YA91)
  dTDP-beta-L-rhamnose + NADP(+) = dTDP-4-dehydro-beta-L-rhamnose + NADPH + H(+) [RHEA:21796]
